One subsystem of AGORA2 Enterococcus flavescens ERR2221217, a genome-scale metabolic model of Enterococcus flavescens ERR2221217, version 2.01: 5 reactions and 3 genes.

1. Myo-Inositol 1-Phosphatase, EC 3.1.3.25
   Water + 1D-myo-inositol 1-phosphate(2-) => myo-inositol + hydrogenphosphate  (cytosol)
   Genes: ERR2221217.contigs.RAST.CDS.2364

2. inositol 2 dehydrogenase, EC 1.1.1.18
   myo-inositol + Nicotinamide adenine dinucleotide => 2-Inosose + proton + Nicotinamide adenine dinucleotide - reduced  (cytosol)
   Genes: ERR2221217.contigs.RAST.CDS.1454

3. 2-Inosose dehydratase, EC 4.2.1.44
   2-Inosose => D-2,3-Diketo 4-deoxy-epi-inositol + Water  (cytosol)
   Genes: ERR2221217.contigs.RAST.CDS.1457

4. Myo-Inositol 3-Phosphatase, EC 3.1.3.25
   Water + 1D-myo-inositol 3-phosphate(2-) => myo-inositol + hydrogenphosphate  (cytosol)
   Genes: ERR2221217.contigs.RAST.CDS.2364

5. Myo-Inositol 4-Phosphatase, EC 3.1.3.25
   Water + 1D-myo-inositol 4-phosphate(2-) => myo-inositol + hydrogenphosphate  (cytosol)
   Genes: ERR2221217.contigs.RAST.CDS.2364

Subsystem: Inositol phosphate metabolism